# Folate biosynthesis - Sinorhizobium americanum
KEGG pathway same00790
Organism: Sinorhizobium americanum (Prokaryotes > Bacteria > Alphaproteobacteria > Sinorhizobium)
The steps and any description are KEGG's general ones. This genome's genes are matched to them by orthology.
Class: Metabolism > Metabolism of cofactors and vitamins

Tetrahydrofolate biosynthesis, GTP => THF (module M00126, complete in this genome)
Step 1: GTP => Formamidopyrimidine nucleoside triphosphate. GTP + H2O <=> Formamidopyrimidine nucleoside triphosphate (R00428, EC 3.5.4.16). Catalysed by GTP cyclohydrolase IA: folE (SAMCFNEI73_Ch1548).
Step 2: Formamidopyrimidine nucleoside triphosphate => 2,5-Diaminopyrimidine nucleoside triphosphate. Formamidopyrimidine nucleoside triphosphate + H2O <=> 2,5-Diaminopyrimidine nucleoside triphosphate + Formate (R05046, EC 3.5.4.16). Catalysed by GTP cyclohydrolase IA: folE.
Step 3: 2,5-Diaminopyrimidine nucleoside triphosphate <=> 2,5-Diamino-6-(5'-triphosphoryl-3',4'-trihydroxy-2'-oxopentyl)-amino-4-oxopyrimidine (R05048, EC 3.5.4.16). Catalysed by GTP cyclohydrolase IA: folE.
Step 4: 2,5-Diamino-6-(5'-triphosphoryl-3',4'-trihydroxy-2'-oxopentyl)-amino-4-oxopyrimidine => 7,8-Dihydroneopterin 3'-triphosphate. 7,8-Dihydroneopterin 3'-triphosphate + H2O <=> 2,5-Diamino-6-(5'-triphosphoryl-3',4'-trihydroxy-2'-oxopentyl)-amino-4-oxopyrimidine (R04639, EC 3.5.4.16). Catalysed by GTP cyclohydrolase IA: folE.
Step 5: 7,8-Dihydroneopterin 3'-triphosphate => Dihydroneopterin phosphate. 7,8-Dihydroneopterin 3'-triphosphate + H2O <=> Dihydroneopterin phosphate + Diphosphate (R04638, EC 3.6.1.67). Catalysed by dihydroneopterin triphosphate diphosphatase: SAMCFNEI73_Ch1730.
Step 6: Dihydroneopterin phosphate => 7,8-Dihydroneopterin. Reaction R04621. No gene is listed for this step.
- Alternative to steps 5-6: 7,8-Dihydroneopterin 3'-triphosphate => 7,8-Dihydroneopterin. 7,8-Dihydroneopterin 3'-triphosphate + 3 H2O <=> 7,8-Dihydroneopterin + 3 Orthophosphate (R04620, EC 3.1.3.1). Catalysed by alkaline phosphatase: phoB (SAMCFNEI73_pC1762); alkaline phosphatase D: phoD (SAMCFNEI73_Ch3526).
Step 7: 7,8-Dihydroneopterin => 6-(Hydroxymethyl)-7,8-dihydropterin. 7,8-Dihydroneopterin <=> Glycolaldehyde + 6-(Hydroxymethyl)-7,8-dihydropterin (R03504, EC 4.1.2.25). Catalysed by 7,8-dihydroneopterin aldolase/epimerase/oxygenase: folB (SAMCFNEI73_Ch2038).
Step 8: 6-(Hydroxymethyl)-7,8-dihydropterin => 6-Hydroxymethyl-7,8-dihydropterin diphosphate. ATP + 6-(Hydroxymethyl)-7,8-dihydropterin <=> AMP + 6-Hydroxymethyl-7,8-dihydropterin diphosphate (R03503, EC 2.7.6.3). Catalysed by 2-amino-4-hydroxy-6-hydroxymethyldihydropteridine diphosphokinase: folK (SAMCFNEI73_Ch2037).
Step 9: From the product of step 7: 6-(Hydroxymethyl)-7,8-dihydropterin => Dihydropteroate. 6-(Hydroxymethyl)-7,8-dihydropterin + 4-Aminobenzoate <=> Dihydropteroate + H2O (R03066, EC 2.5.1.15). Catalysed by dihydropteroate synthase: sul (SAMCFNEI73_Ch2039).
Step 10: From the product of step 8: 6-Hydroxymethyl-7,8-dihydropterin diphosphate => Dihydropteroate. 6-Hydroxymethyl-7,8-dihydropterin diphosphate + 4-Aminobenzoate <=> Diphosphate + Dihydropteroate (R03067, EC 2.5.1.15). Catalysed by dihydropteroate synthase: sul.
Step 11: Dihydropteroate => Dihydrofolate. ATP + Dihydropteroate + L-Glutamate <=> ADP + Orthophosphate + Dihydrofolate (R02237, EC 6.3.2.12, 6.3.2.17). Catalysed by dihydrofolate synthase / folylpolyglutamate synthase: folC (SAMCFNEI73_Ch0033).
Step 12: Dihydrofolate <=> Tetrahydrofolate. Tetrahydrofolate + NAD+ <=> Dihydrofolate + NADH + H+ (R00936, EC 1.5.1.3). Catalysed by dihydrofolate reductase: folA (SAMCFNEI73_Ch2404). Alternatively: Tetrahydrofolate + NADP+ <=> Dihydrofolate + NADPH + H+ (R00939, EC 1.5.1.3). Catalysed by dihydrofolate reductase: folA.

PreQ1 biosynthesis, GTP => 7-Aminomethyl-7-deazaguanine (module M00988, complete in this genome)
Step 1: GTP => Formamidopyrimidine nucleoside triphosphate. Reaction R00428 (folE), as in step 1 of module M00126.
Step 2: Formamidopyrimidine nucleoside triphosphate => 2,5-Diaminopyrimidine nucleoside triphosphate. Reaction R05046 (folE), as in step 2 of module M00126.
Step 3: 2,5-Diaminopyrimidine nucleoside triphosphate => 2,5-Diamino-6-(5'-triphosphoryl-3',4'-trihydroxy-2'-oxopentyl)-amino-4-oxopyrimidine. Reaction R05048 (folE), as in step 3 of module M00126.
Step 4: 2,5-Diamino-6-(5'-triphosphoryl-3',4'-trihydroxy-2'-oxopentyl)-amino-4-oxopyrimidine => 7,8-Dihydroneopterin 3'-triphosphate. Reaction R04639 (folE), as in step 4 of module M00126.
Step 5: 7,8-Dihydroneopterin 3'-triphosphate => 6-Carboxy-5,6,7,8-tetrahydropterin. 7,8-Dihydroneopterin 3'-triphosphate + H2O <=> 6-Carboxy-5,6,7,8-tetrahydropterin + Acetaldehyde + Triphosphate (R09959, EC 4.1.2.50). Catalysed by 6-pyruvoyltetrahydropterin/6-carboxytetrahydropterin synthase: SAMCFNEI73_pC1243.
Step 6: 6-Carboxy-5,6,7,8-tetrahydropterin => 7-Carboxy-7-carbaguanine. 6-Carboxy-5,6,7,8-tetrahydropterin <=> 7-Carboxy-7-carbaguanine + Ammonia (R10002, EC 4.3.99.3). Catalysed by 7-carboxy-7-deazaguanine synthase: queE (SAMCFNEI73_pC1242).
Step 7: 7-Carboxy-7-carbaguanine => 7-Cyano-7-carbaguanine. 2 ATP + Ammonia + 7-Carboxy-7-carbaguanine <=> 2 AMP + 2 Diphosphate + 7-Cyano-7-carbaguanine (R09978, EC 6.3.4.20). Catalysed by 7-cyano-7-deazaguanine synthase: queC (SAMCFNEI73_pC1244).
Step 8: 7-Cyano-7-carbaguanine => 7-Aminomethyl-7-carbaguanine. 7-Aminomethyl-7-carbaguanine + 2 NADP+ <=> 7-Cyano-7-carbaguanine + 2 NADPH + 2 H+ (R07605, EC 1.7.1.13). Catalysed by 7-cyano-7-deazaguanine reductase: queF (SAMCFNEI73_Ch2681).

Further reactions
- GTP => 2,5-Diamino-6-(5-phospho-D-ribosylamino)pyrimidin-4(3H)-one. GTP + 4 H2O <=> Formate + 2,5-Diamino-6-(5-phospho-D-ribosylamino)pyrimidin-4(3H)-one + 2 Orthophosphate (R00425, EC 3.5.4.25). Catalysed by 3,4-dihydroxy 2-butanone 4-phosphate synthase / GTP cyclohydrolase II: ribB (SAMCFNEI73_Ch0953).
- 7,8-Dihydroneopterin 3'-triphosphate => 6-Pyruvoyltetrahydropterin. 7,8-Dihydroneopterin 3'-triphosphate <=> 6-Pyruvoyltetrahydropterin + Triphosphate (R04286, EC 4.2.3.12). Catalysed by 6-pyruvoyltetrahydropterin/6-carboxytetrahydropterin synthase: SAMCFNEI73_pC1243.
- GTP => (8S)-3',8-Cyclo-7,8-dihydroguanosine 5'-triphosphate. GTP + S-Adenosyl-L-methionine + Reduced acceptor <=> (8S)-3',8-Cyclo-7,8-dihydroguanosine 5'-triphosphate + 5'-Deoxyadenosine + L-Methionine + Acceptor (R09394, EC 4.1.99.22). Catalysed by GTP 3',8-cyclase: moaA (SAMCFNEI73_Ch2090).
- (8S)-3',8-Cyclo-7,8-dihydroguanosine 5'-triphosphate => Precursor Z. (8S)-3',8-Cyclo-7,8-dihydroguanosine 5'-triphosphate + H2O <=> Precursor Z + Diphosphate (R11372, EC 4.6.1.17). Catalysed by cyclic pyranopterin monophosphate synthase: moaC (SAMCFNEI73_Ch1734).
- 7,8-Dihydroneopterin => 7,8-Dihydroxanthopterin. 7,8-Dihydroneopterin + Oxygen <=> 7,8-Dihydroxanthopterin + Formate + Glycolaldehyde (R11037, EC 1.13.11.81). Catalysed by 7,8-dihydroneopterin aldolase/epimerase/oxygenase: folB.
- 7,8-Dihydroneopterin <=> 7,8-Dihydromonapterin (R11073, EC 5.1.99.8). Catalysed by 7,8-dihydroneopterin aldolase/epimerase/oxygenase: folB.
- Dihydrofolate <=> Folate. Dihydrofolate + NAD+ <=> Folate + NADH + H+ (R02235, EC 1.5.1.3). Catalysed by dihydrofolate reductase: folA.
- Folate => Tetrahydrofolate. Tetrahydrofolate + 2 NAD+ <=> Folate + 2 NADH + 2 H+ (R00937, EC 1.5.1.3). Catalysed by dihydrofolate reductase: folA.
- Tetrahydrofolate <=> THF-L-glutamate. ATP + Tetrahydrofolate + L-Glutamate <=> ADP + Orthophosphate + THF-L-glutamate (R00942, EC 6.3.2.17). Catalysed by dihydrofolate synthase / folylpolyglutamate synthase: folC.
- Folate => Tetrahydrofolate. Tetrahydrofolate + 2 NADP+ <=> Folate + 2 NADPH + 2 H+ (R00940, EC 1.5.1.3). Catalysed by dihydrofolate reductase: folA.
- Dihydrofolate <=> Folate. Dihydrofolate + NADP+ <=> Folate + NADPH + H+ (R02236, EC 1.5.1.3). Catalysed by dihydrofolate reductase: folA.
- 4a-Hydroxytetrahydrobiopterin => Dihydrobiopterin. 4a-Hydroxytetrahydrobiopterin <=> Dihydrobiopterin + H2O (R04734, EC 4.2.1.96). Catalysed by 4a-hydroxytetrahydrobiopterin dehydratase: phhB (SAMCFNEI73_Ch3600).
- 7,8-Dihydrobiopterin => Tetrahydrobiopterin. Tetrahydrobiopterin + NADP+ <=> 7,8-Dihydrobiopterin + NADPH + H+ (R11765, EC 1.5.1.3). Catalysed by dihydrofolate reductase: folA.
- Chorismate => 4-Amino-4-deoxychorismate. Chorismate + L-Glutamine <=> 4-Amino-4-deoxychorismate + L-Glutamate (R01716, EC 2.6.1.85). Catalysed by para-aminobenzoate synthetase component I: pabB (SAMCFNEI73_Ch3219).
- 4-Amino-4-deoxychorismate => 4-Aminobenzoate. 4-Amino-4-deoxychorismate <=> 4-Aminobenzoate + Pyruvate (R05553, EC 4.1.3.38). Catalysed by 4-amino-4-deoxychorismate lyase: SAMCFNEI73_Ch3220.
- THF-polyglutamate <=> THF-polyglutamate. ATP + THF-polyglutamate(n) + L-Glutamate <=> ADP + Orthophosphate + THF-polyglutamate(n+1) (R04241, EC 6.3.2.17). Catalysed by dihydrofolate synthase / folylpolyglutamate synthase: folC.

Other genes on the map
- [EC:3.1.3.1]

Compounds on the reference map, across all species
GTP; Tetrahydrofolate; 5-Phospho-alpha-D-ribose 1-diphosphate; 4-Hydroxybenzoate; Chorismate; Glycolaldehyde; Dihydrobiopterin; Tetrahydrobiopterin; Dihydrofolate; Folate; 4-Aminobenzoate; Sepiapterin; Dihydropteroate; 5,6,7,8-Tetrahydromethanopterin; 6-(Hydroxymethyl)-7,8-dihydropterin; 2,5-Diamino-6-(5-phospho-D-ribosylamino)pyrimidin-4(3H)-one; Pyrimidodiazepine; 7,8-Dihydrobiopterin; THF-polyglutamate; 6-Pyruvoyltetrahydropterin; 6-Lactoyl-5,6,7,8-tetrahydropterin; 6-Hydroxymethyl-7,8-dihydropterin diphosphate; 7,8-Dihydroneopterin; 7,8-Dihydroneopterin 3'-triphosphate; Formamidopyrimidine nucleoside triphosphate; 2,5-Diaminopyrimidine nucleoside triphosphate; Molybdopterin; Dihydroneopterin phosphate; Neopterin; 7,8-Dihydromethanopterin; 2,5-Diamino-6-(5'-triphosphoryl-3',4'-trihydroxy-2'-oxopentyl)-amino-4-oxopyrimidine; Biopterin; THF-L-glutamate; 4-Amino-4-deoxychorismate; 4a-Hydroxytetrahydrobiopterin; 7-Cyano-7-carbaguanine; 7-Aminomethyl-7-carbaguanine; Molybdoenzyme molybdenum cofactor; Precursor Z; Tetrahydrosarcinapterin; Adenylated molybdopterin; Guanylyl molybdenum cofactor; 6-Carboxy-5,6,7,8-tetrahydropterin; 7-Carboxy-7-carbaguanine; L-threo-Tetrahydrobiopterin; 4-(beta-D-Ribofuranosyl)aniline 5'-phosphate; N-[(7,8-Dihydropterin-6-yl)methyl]-4-(beta-D-ribofuranosyl)aniline 5'-phosphate; 7,8-Dihydroneopterin 2'-phosphate; 7,8-Dihydroneopterin 2',3'-cyclic phosphate; 5,6,7,8-Tetrahydromonapterin; 7,8-Dihydromonapterin; 7,8-Dihydroxanthopterin; 7,8-Dihydromonapterin 3'-triphosphate; 4-(beta-D-Ribofuranosyl)phenol 5'-phosphate; (8S)-3',8-Cyclo-7,8-dihydroguanosine 5'-triphosphate; Cytidylyl molybdenum cofactor; Thio-molybdenum cofactor; 6-(1'-Hydroxy-2'-oxopropyl)-tetrahydropterin

Modules complete in this genome
- Tetrahydrofolate biosynthesis, GTP => THF (M00126)
- Molybdenum cofactor biosynthesis, GTP => molybdenum cofactor (M00880)
- PreQ1 biosynthesis, GTP => 7-Aminomethyl-7-deazaguanine (M00988)

Related pathways
- Purine metabolism; Benzoate degradation; Phenylalanine, tyrosine and tryptophan biosynthesis; One carbon pool by folate; Methane metabolism
